Pathway: Styrene degradation - Pseudomonas monsensis
KEGG pathway pmoe00643
Organism: Pseudomonas monsensis (Prokaryotes > Bacteria > other Gammaproteobacteria > Pseudomonas)
Projected from a reference pathway through KEGG orthologs, so not all of it need apply to this organism.
Class: Metabolism > Xenobiotics biodegradation and metabolism

## Reactions
* Homogentisate => 4-Maleylacetoacetate. Homogentisate + Oxygen <=> 4-Maleylacetoacetate (R02519, EC 1.13.11.5). Catalysed by homogentisate 1,2-dioxygenase: hmgA (HV782_005615).
* 4-Maleylacetoacetate <=> 4-Fumarylacetoacetate (R03181, EC 5.2.1.2). Catalysed by maleylacetoacetate isomerase: maiA (HV782_005625).
* 4-Fumarylacetoacetate => Fumarate + Acetoacetate. Acetoacetate + Fumarate <=> 4-Fumarylacetoacetate + H2O (R01364, EC 3.7.1.2). Catalysed by fumarylacetoacetase: fahA (HV782_005620).
* Acrylic acid => Propenoyl-CoA. Acetyl-CoA + Acrylic acid <=> Acetate + Propenoyl-CoA (R05509, EC 2.8.3.12). Catalysed by glutaconate CoA-transferase, subunit A: HV782_007380; glutaconate CoA-transferase, subunit B: HV782_007385.
* Acrylamide => Acrylic acid. Acrylic acid + Ammonia <=> Acrylamide + H2O (R05551, EC 3.5.1.4). Catalysed by amidase: HV782_014970.
* 2-Phenylacetamide => Phenylacetic acid. 2-Phenylacetamide + H2O <=> Phenylacetic acid + Ammonia (R02540, EC 3.5.1.4). Catalysed by amidase: HV782_014970.
* Phenylacetonitrile => Phenylacetic acid. Phenylacetonitrile + 2 H2O <=> Phenylacetic acid + Ammonia (R07855, EC 3.5.5.1). Catalysed by nitrilase: HV782_015890.

## Compounds on the reference map, across all species
Fumarate; Acetoacetate; (S)-Lactate; Acrylic acid; Homogentisate; 2-Hydroxy-2,4-pentadienoate; Phenylacetaldehyde; Lactoyl-CoA; Propenoyl-CoA; 4-Maleylacetoacetate; 4-Fumarylacetoacetate; Acrylamide; Acrylonitrile; 2-Phenylacetamide; 3-Hydroxyphenylacetate; 2-Hydroxyphenylacetate; Styrene; Styrene-cis-2,3-dihydrodiol; 3-Vinylcatechol; Phenylacetic acid; 2-Hydroxy-6-oxoocta-2,4,7-trienoate; Phenylacetonitrile; (Z)-Phenylacetaldehyde oxime; (S)-2-Phenyloxirane

## Related pathways
* Citrate cycle (TCA cycle); Phenylalanine metabolism; Benzoate degradation; Pyruvate metabolism; Propanoate metabolism
